Organism: Thermocoleostomius sinensis A174, genome GCF_026802175.1 (Cyanobacteriota); 4 of 12 orthologous groups of one pathway present.

- RlmN, 23S rRNA A2503 and tRNA A37 adenine C2-methylase RlmN (COG0820; EC 2.1.1.192): OXH18_RS05430 (WP_268611388.1, 394 aa)
  (1) adenosine(2503) in 23S rRNA + 2 reduced [2Fe-2S]-[ferredoxin] + 2 S-adenosyl-L-methionine = 2-methyladenosine(2503) in 23S rRNA + 5'-deoxyadenosine + L-methionine + 2 oxidized [2Fe-2S]-[ferredoxin] + S-adenosyl-L-homocysteine. (2) adenosine(37) in tRNA + 2 reduced [2Fe-2S]-[ferredoxin] + 2 S-adenosyl-L-methionine = 2-methyladenosine(37) in tRNA + 5'-deoxyadenosine + L-methionine + 2 oxidized [2Fe-2S]-[ferredoxin] + S-adenosyl-L-homocysteine
- RlhA, 23S rRNA C2501 and tRNA U34 5'-hydroxylation protein RlhA/YrrN/YrrO (COG0826): OXH18_RS14875 (WP_268607883.1, 859 aa)
- RluA, 23S rRNA- or tRNA-specific pseudouridine synthase RluA (COG0564; EC 5.4.99.28;EC 5.4.99.29): OXH18_RS16935 (WP_268608284.1, 316 aa), OXH18_RS21980 (WP_268609617.1, 567 aa)
  uridine(32) in tRNA = pseudouridine(32) in tRNA; uridine(746) in 23S rRNA = pseudouridine(746) in 23S rRNA
- MrnC, 23S rRNA maturation mini-RNase III (COG1939; EC 3.1.26.-): OXH18_RS20615 (WP_315874612.1, 171 aa)
Not found in this genome: RlmE (COG0293), RlmF (COG3129), RlmH (COG1576), RlmJ (COG2961), RlmK (COG1092), RlmL (COG0116), RlmM (COG2933), YhaM (COG3481)

Pathway or system: 23S rRNA modification.
